One subsystem of AGORA2 Paenibacillus tuaregi DSM 102801, a genome-scale metabolic model of Paenibacillus tuaregi DSM 102801, version 2.01: 11 reactions and 23 genes.
Reactions are grouped by the subsystem they have in other AGORA2 strains.

1. 3-deoxy-D-arabino-heptulosonate 7-phosphate synthetase, EC 4.1.2.15
   D-Erythrose 4-phosphate + H2O + Phosphoenolpyruvate => 2-Dehydro-3-deoxy-D-arabino-heptonate 7-phosphate + phosphate  (cytoplasm)
   Genes: BN6628_RS19315 or BN6628_RS16975
   MetaNetX MNXR1486

2. 3-dehydroquinate synthase, EC 4.2.3.4
   2-Dehydro-3-deoxy-D-arabino-heptonate 7-phosphate => 3-Dehydroquinate + phosphate  (cytoplasm)
   Genes: BN6628_RS10430
   MetaNetX MNXR1594

3. 3-dehydroquinate dehydratase, irreversible, EC 4.2.1.10
   3-Dehydroquinate => 3-Dehydroshikimate + H2O  (cytoplasm)
   Genes: BN6628_RS09820
   MetaNetX MNXR55233

4. shikimate dehydrogenase, EC 1.1.1.25
   3-Dehydroshikimate + H+ + NADPH <=> NADP+ + Shikimate  (cytoplasm)
   Genes: BN6628_RS07665
   MetaNetX MNXR55917

5. shikimate kinase, EC 2.7.1.71
   ATP + Shikimate => ADP + H+ + Shikimate 5-phosphate  (cytoplasm)
   Genes: BN6628_RS09185
   MetaNetX MNXR4842

6. 3-phosphoshikimate 1-carboxyvinyltransferase, EC 2.5.1.19
   Phosphoenolpyruvate + Shikimate 5-phosphate <=> 5-O-(1-Carboxyvinyl)-3-phosphoshikimate + phosphate  (cytoplasm)
   Genes: BN6628_RS09190
   MetaNetX MNXR4464

7. chorismate synthase, EC 4.2.3.5
   5-O-(1-Carboxyvinyl)-3-phosphoshikimate => chorismate + phosphate  (cytoplasm)
   Genes: BN6628_RS10425
   MetaNetX MNXR1160

8. chorismate mutase, EC 5.4.99.5
   chorismate => Prephenate  (cytoplasm)
   Genes: BN6628_RS10435 or BN6628_RS16975 or BN6628_RS06640
   MetaNetX MNXR1159

9. prephenate dehydratase, EC 4.2.1.51
   H+ + Prephenate => CO2 + H2O + keto-phenylpyruvate  (cytoplasm)
   Genes: BN6628_RS06640 or BN6628_RS16975
   MetaNetX MNXR4404

10. Phenylalanine Transaminase, EC 2.6.1.1, 2.6.1.42, 2.6.1.5, 2.6.1.57, 2.6.1.58, 2.6.1.9
   2-Oxoglutarate + L-phenylalanine <=> L-glutamate + keto-phenylpyruvate  (cytoplasm)
   Genes: (BN6628_RS10470 and BN6628_RS10470) or BN6628_RS02480 or BN6628_RS12160 or BN6628_RS06255 or BN6628_RS12185 or BN6628_RS19880 or BN6628_RS19870 or BN6628_RS03225 or BN6628_RS13295 or BN6628_RS13305 or BN6628_RS18200 or BN6628_RS24790
   Rhea 25155; KEGG R00694; MetaNetX MNXR102631

11. 4-hydroxy-2-oxopentanoate aldolase, EC 4.1.3.39
   4-Hydroxy-2-oxopentanoate => Acetaldehyde + Pyruvate  (cytoplasm)
   Genes: BN6628_RS06140
   MetaNetX MNXR2997

Genes: BN6628_RS10435, BN6628_RS16975, BN6628_RS06640, BN6628_RS10425, BN6628_RS19315, BN6628_RS10430, BN6628_RS09820, BN6628_RS06140, BN6628_RS10470, BN6628_RS02480, BN6628_RS12160, BN6628_RS06255, BN6628_RS12185, BN6628_RS19880, BN6628_RS19870, BN6628_RS03225, BN6628_RS13295, BN6628_RS13305, BN6628_RS18200, BN6628_RS24790, BN6628_RS09190, BN6628_RS07665, BN6628_RS09185

Subsystem: Phenylalanine metabolism